Organism: Erigeron canadensis
Source: MapMan bin assignment (PLAZA 5.0)

Subgroup 1 (3):
ECA236G0117 ECA236G1004 ECA240G0899

Rhamnosyltransferase (5):
ECA246G1129, ECA247G4073, ECA246G3181, ECA247G3353, ECA247G0658

MapMan bin: Secondary metabolism > phenolics > flavonoid biosynthesis > flavonol glycosides
Identifier: 9.2.2.7
Parent bin: Secondary metabolism > phenolics > flavonoid biosynthesis
Child terms with annotated genes: Secondary metabolism > phenolics > flavonoid biosynthesis > flavonol glycosides > flavonol-3-O-rhamnosyltransferase (3); Secondary metabolism > phenolics > flavonoid biosynthesis > flavonol glycosides > flavonol-3-O-glycoside rhamnosyltransferase (5)
